Organism: Rhodoferax saidenbachensis. Proteins placed by automatic annotation (unreviewed entries).

Member: phosphogluconate dehydratase (EC 4.2.1.12). Genes: edd (RS694_05695, A0A1P8K7W9)
  6-phospho-D-gluconate = 2-dehydro-3-deoxy-6-phospho-D-gluconate + H2O [RHEA:17277]

Pathway: Entner-Doudoroff pathway (carbohydrate metabolism) in Rhodoferax saidenbachensis.
